Gluconeogenesis in Campylobacter hominis ATCC BAA-381

Class: Carbohydrate biosynthesis. Proteins placed by automatic annotation (unreviewed entries).

Member: glucose-6-phosphate isomerase (EC 5.3.1.9). Genes: pgi (CHAB381_0522, A7I0R9)
  alpha-D-glucose 6-phosphate = beta-D-fructose 6-phosphate [RHEA:11816]
Member: phosphoenolpyruvate carboxykinase (ATP) (EC 4.1.1.49). Genes: pckA (CHAB381_1486, A7I3D0)
  oxaloacetate + ATP = phosphoenolpyruvate + ADP + CO2 [RHEA:18617]
